Chromatin organisation > post-translational histone modification > histone arginine methylation > TDRD3-TOP3B methyl-arginine reader complex > reader component TDRD3
Olea europaea, MapMan bin assignment (PLAZA 5.0)

Identifier: 12.3.4.3.1
Parent bin: Chromatin organisation > post-translational histone modification > histone arginine methylation > TDRD3-TOP3B methyl-arginine reader complex

Genes assigned to this bin (1):
- Oeu018257.1
